Organism: Rattus norvegicus (translated from human by orthology)
Evidence: text mining, prediction, high-throughput screens or automatic expansion of pathway diagrams; not curated as such by hand

Text-mined or predicted regulation:
Transcription factors without a cited paper, each regulates transcription of [this gene product]: E2f4, Ets1, Hnf4a [PAZAR, DoRothEA confidence D]; Max [ENCODE-proximal]

Target: A6K1C4
Identifier: A6K1C4